EMBL GEMs Cloacibacillus porcorum CL 84: genome-scale metabolic model of Cloacibacillus porcorum CL 84
Built automatically with CarveMe from the RefSeq genome (Machado et al. 2018, PMID 30192979).

The model has 1357 reactions, 1024 metabolites and 715 genes. Metabolites by compartment: cytosol 777, periplasm 131, extracellular space 116.
The model file names no subsystems; reactions are grouped by the subsystem or pathway that their identifiers have in BiGG, VMH, KEGG or MetaCyc, so a group may be only a fragment of its pathway.

Subsystems (reactions, genes):
- Exchange and demand reactions: 115, 0
- Glycerophospholipid metabolism: 114, 15
- Cell Envelope Biosynthesis: 103, 39
- Cofactor and Prosthetic Group Biosynthesis: 103, 73
- Transport, Inner Membrane: 94, 54
- Nucleotide Salvage Pathway: 83, 51
- Alternate Carbon Metabolism: 70, 69
- Transport: 60, 78
- Lipopolysaccharide Biosynthesis / Recycling: 56, 28
- Transport, Outer Membrane Porin: 40, 0
- Transport, extracellular: 30, 22
- Membrane Lipid Metabolism: 29, 10
- Inorganic Ion Transport and Metabolism: 29, 23
- Arginine and proline metabolism: 28, 25
- Purine and Pyrimidine Biosynthesis: 22, 23
- Tyrosine, Tryptophan, and Phenylalanine Metabolism: 21, 25
- Valine, leucine, and isoleucine metabolism: 19, 16
- Glycolysis / Gluconeogenesis: 18, 24
- Reactions with no subsystem: 17, 20
- Amino acids and related molecules: 15, 11
- Methionine Metabolism: 14, 7
- Threonine and Lysine Metabolism: 14, 19
- Histidine metabolism: 14, 18
- Pyruvate metabolism: 13, 18
- Cysteine Metabolism: 11, 11
- Transport, Outer Membrane: 9, 4
- Folate Metabolism: 9, 7
- Citric Acid Cycle: 8, 12
- Glycine and Serine Metabolism: 8, 14
- Energy Metabolism: 8, 12
- Alanine and Aspartate Metabolism: 7, 11
- 4 hydroxyphenylacetate catabolism: 6, 5
- Nitrogen metabolism: 6, 8
- Methylglyoxal Metabolism: 6, 6
- Vitamins and Cofactor Biosynthesis: 6, 4
- Pentose phosphate pathway: 6, 6
- Aromatic Compound degradation: 5, 4
- Butanoate metabolism: 5, 3
- Central Metabolism: 5, 9
- Nucleotide Metabolism: 4, 4
- Carbohydrates and related molecules: 4, 2
- Pyrimidine metabolism: 4, 4
- Fatty Acid Metabolism: 4, 0
- Glutamate metabolism: 4, 5
- Glycine, serine, alanine, and threonine metabolism: 4, 4
- Anaplerotic Reactions: 4, 4
- NAD Metabolism: 4, 3
- Amino Acid Metabolism: 4, 5
- Nucleotides and nucleic acids: 3, 5
- Tyrosine metabolism: 3, 3
- Riboflavin metabolism: 3, 3
- Lysine biosynthesis: 3, 2
- Murein Recycling: 3, 8
- Oxidative Phosphorylation: 3, 4
- Pyrimidine catabolism: 3, 2
- Fatty acid activation: 3, 3
- Putative Transporters: 3, 2
- Glyoxylate and dicarboxylate metabolism: 3, 2
- Fatty acid synthesis: 3, 2
- Murein Biosynthesis: 3, 5
- Glycerolipid metabolism: 2, 3
- 1 2 Propanediol Catabolism: 2, 3
- Tryptophan metabolism: 2, 3
- Alanine, aspartate and glutamate metabolism: 2, 2
- Secondary transporters: 2, 1
- Folate biosynthesis: 2, 1
- Fructose and mannose metabolism: 2, 2
- Lipids: 2, 2
- Nitrite metabolism: 2, 2
- Sulfur metabolism: 2, 0
- Biomass and maintenance functions: 2, 2
- Gluconeogenesis: 2, 1
- Respiration: 2, 1
- Benzoate degradation: 1, 1
- Aminosugars metabolism: 1, 0
- Carbohydrate Metabolism: 1, 0
- Nucleotides: 1, 1
- Thiamine metabolism: 1, 1
- IMP Biosynthesis: 1, 1
- Stickland Reaction: 1, 1
- Purine metabolism: 1, 0
- beta-Alanine metabolism: 1, 0
- Glycine, serine and threonine metabolism: 1, 0
- Alternate Carbon and Nitrogen source, Amines and Polyamines Metabolism: 1, 0
- Other Amino Acid Metabolism: 1, 2
- Other function: 1, 1
- Valine, leucine and isoleucine degradation: 1, 0
- Fatty Acid Degradation: 1, 3
- Wood Ljungadhl Pathway: 1, 1
- Terpenoid backbone biosynthesis: 1, 1
- Citrate cycle (TCA cycle): 1, 1
- Fatty acid elongation: 1, 2
- Starch and sucrose metabolism: 1, 1
- Photosynthesis: 1, 1
- Inositol Metabolism: 1, 1
- Propanoate metabolism: 1, 1
- Nicotinate and nicotinamide metabolism: 1, 1
- Nitrate Reduction Pathway: 1, 0
- Photorespiration/Glyoxylate Degredation: 1, 1
- Aromatic Acid Breakdown: 1, 0
- TCA cycle: 1, 2
- Cofactor Metabolism: 1, 0
- SUCC transport: 1, 1
- Sulfur Cysteine and methionine metabolism: 1, 0
- ATP-driven transport: 1, 5
- Aminosugar metabolism: 1, 2

Biomass reaction Biomass reaction: 0.000215957 10-Formyltetrahydrofolate + 0.497466 L-Alanine + 0.000215957 S-Adenosyl-L-methionine + 0.286451 L-Arginine + 0.233442 L-Asparagine + 0.233442 L-Aspartate + 52.4155 ATP + 0.00504062 Calcium + 0.00504062 Chloride + 0.000557809 Coenzyme A + 9.68419e-05 Co2+ + 0.129292 CTP + 0.000686609 Cu2+ + 0.0886878 L-Cysteine + 0.0253397 DATP + 0.0261638 DCTP + 0.0261638 DGTP + 0.0253397 DTTP + 0.000215957 Flavin adenine dinucleotide oxidized + 0.00650293 Fe2+ + 0.00756142 Fe3+ + 0.254849 L-Glutamine + 0.254849 L-Glutamate + 0.59329 Glycine + 0.208303 GTP + 47.0666 H2O + 0.0917461 L-Histidine + 0.281354 L-Isoleucine + 0.189029 Potassium + 0.436303 L-Leucine + 0.332324 L-Lysine + 0.148832 L-Methionine + 0.00840103 Magnesium + 0.000215957 5,10-Methylenetetrahydrofolate + 0.000669178 Mn2+ + 9.68419e-05 Menaquinol 8 + 0.00177318 Nicotinamide adenine dinucleotide + 0.000432883 Nicotinamide adenine dinucleotide phosphate + 0.179414 L-Phenylalanine + 0.214074 L-Proline + 0.000215957 Pyridoxal 5'-phosphate + 0.000215957 Riboflavin + 0.208977 L-Serine + 0.004201 Sulfate + 0.000215957 5,6,7,8-Tetrahydrofolate + 0.000215957 Thiamine diphosphate + 0.245675 L-Threonine + 0.0550478 L-Tryptophan + 0.133541 L-Tyrosine + 0.0968419 Undecaprenyl-diphospho-N-acetylmuramoyl-(N-acetylglucosamine)-L-ala-D-glu-meso-2,6-diaminopimeloyl-D-ala-D-ala + 0.139553 UTP + 0.409798 L-Valine + 0.000330231 Zinc => 52.2462 ADP + 52.2462 H+ + 52.242 Phosphate + 0.749462 Diphosphate